LPS core biosynthesis in Mycobacterium attenuatum

Class: Bacterial outer membrane biogenesis. Proteins placed by automatic annotation (unreviewed entries).

Member: D-glycero-beta-D-manno-heptose 1-phosphate adenylyltransferase (EC 2.7.7.70). Genes: hldE (LAUMK136_05175, A0A498QIZ4)
  D-glycero-beta-D-manno-heptose 1-phosphate + ATP + H(+) = ADP-D-glycero-beta-D-manno-heptose + diphosphate [RHEA:27465]
